Benzoate degradation - Candidatus Methylopumilus universalis
KEGG pathway muv00362
Organism: Candidatus Methylopumilus universalis (Prokaryotes > Bacteria > Betaproteobacteria > Methylopumilus)
The steps and any description are KEGG's general ones. This genome's genes are matched to them by orthology.
Only part of this genome's gene assignments is listed here.
Class: Metabolism > Xenobiotics biodegradation and metabolism

Reactions
  Cyclohexane-1-carboxylate => trans-4-Hydroxycyclohexanecarboxylate. Cyclohexane-1-carboxylate + 2 Reduced ferredoxin + Oxygen + 2 H+ <=> trans-4-Hydroxycyclohexanecarboxylate + 2 Oxidized ferredoxin + H2O (R13327, EC 1.14.15.40). Catalysed by ferredoxin, 2Fe-2S: fdx (FIT94_04590).
